16bestgem Fragilariopsis cylindrus: protein ubiquitination
Organism: Fragilariopsis cylindrus
5 reactions and 196 genes.

- an [E1 ubiquitin-activating enzyme]-S-ubiquitinyl-L-cysteine + an [E2 ubiquitin-conjugating enzyme]-L-cysteine → an [E1 ubiquitin-activating enzyme]-L-cysteine + an [E2 ubiquitin-conjugating enzyme]-S-ubiquitinyl-L-cysteine in the cytosol. ubiquitin-conjugating enzyme, encoded by (FRACYDRAFT_200559) or (FRACYDRAFT_177939) or (FRACYDRAFT_154418) or (FRACYDRAFT_223245) or (FRACYDRAFT_207239) or (FRACYDRAFT_208158) or (FRACYDRAFT_162073) or (FRACYDRAFT_253533 and FRACYDRAFT_153835 and FRACYDRAFT_189325) or (FRACYDRAFT_270621) or (FRACYDRAFT_205809) or (FRACYDRAFT_235766) or (FRACYDRAFT_226205) or (FRACYDRAFT_274601) or (FRACYDRAFT_189875 and FRACYDRAFT_196165) or (FRACYDRAFT_163377) or (FRACYDRAFT_167665) or (FRACYDRAFT_163382) or (FRACYDRAFT_208836) or (FRACYDRAFT_163382 and FRACYDRAFT_163377 and FRACYDRAFT_277361) or (FRACYDRAFT_277361) or (FRACYDRAFT_269014) or (FRACYDRAFT_267146) or (FRACYDRAFT_165556 and FRACYDRAFT_185561) or (FRACYDRAFT_189875 and FRACYDRAFT_196165 and FRACYDRAFT_162073) or (FRACYDRAFT_192129) or (FRACYDRAFT_196684) or (FRACYDRAFT_150466) or (FRACYDRAFT_191079) or (FRACYDRAFT_205276) or (FRACYDRAFT_267044) or (FRACYDRAFT_182557) or (FRACYDRAFT_163382 and FRACYDRAFT_277361).
- an [E2 ubiquitin-conjugating enzyme]-S-ubiquitinyl-L-cysteine + a [HECT-type E3 ubiquitin transferase]-L-cysteine → an [E2 ubiquitin-conjugating enzyme]-L-cysteine + a [HECT-type E3 ubiquitin transferase]-S-ubiquitinyl-L-cysteine in the cytosol. RXN-15559, encoded by (FRACYDRAFT_196684) or (FRACYDRAFT_181283 and FRACYDRAFT_136249) or (FRACYDRAFT_169500) or (FRACYDRAFT_188538) or (FRACYDRAFT_260734 and FRACYDRAFT_237502) or (FRACYDRAFT_192129) or (FRACYDRAFT_150466) or (FRACYDRAFT_268923) or (FRACYDRAFT_196684 and FRACYDRAFT_192129) or (FRACYDRAFT_181482) or (FRACYDRAFT_146502) or (FRACYDRAFT_144309 and FRACYDRAFT_182906 and FRACYDRAFT_218739) or (FRACYDRAFT_259247) or (FRACYDRAFT_156509) or (FRACYDRAFT_250071 and FRACYDRAFT_245124 and FRACYDRAFT_148501 and FRACYDRAFT_261935) or (FRACYDRAFT_270529) or (FRACYDRAFT_179159) or (FRACYDRAFT_273874) or (FRACYDRAFT_239121) or (FRACYDRAFT_245124 and FRACYDRAFT_148501 and FRACYDRAFT_261935) or (FRACYDRAFT_263982) or (FRACYDRAFT_234330) or (FRACYDRAFT_267955) or (FRACYDRAFT_179309) or (FRACYDRAFT_248186) or (FRACYDRAFT_238350 and FRACYDRAFT_268830) or (FRACYDRAFT_155366).
- a [HECT-type E3 ubiquitin transferase]-S-ubiquitinyl-L-cysteine + a [protein]-L-lysine → a [HECT-type E3 ubiquitin transferase]-L-cysteine + a [protein]-N6-monoubiquitinyl-L-lysine + H+ in the cytosol. RXN-15560, encoded by (FRACYDRAFT_196684 and FRACYDRAFT_192129) or (FRACYDRAFT_150466) or (FRACYDRAFT_181283 and FRACYDRAFT_136249) or (FRACYDRAFT_179309) or (FRACYDRAFT_188538) or (FRACYDRAFT_248186) or (FRACYDRAFT_179159) or (FRACYDRAFT_239121) or (FRACYDRAFT_270529) or (FRACYDRAFT_169500) or (FRACYDRAFT_181482) or (FRACYDRAFT_268923) or (FRACYDRAFT_250071 and FRACYDRAFT_245124 and FRACYDRAFT_148501 and FRACYDRAFT_261935) or (FRACYDRAFT_146502) or (FRACYDRAFT_263982) or (FRACYDRAFT_234330) or (FRACYDRAFT_144309 and FRACYDRAFT_182906 and FRACYDRAFT_218739) or (FRACYDRAFT_267955) or (FRACYDRAFT_259247) or (FRACYDRAFT_238350 and FRACYDRAFT_268830) or (FRACYDRAFT_155366) or (FRACYDRAFT_196684) or (FRACYDRAFT_260734 and FRACYDRAFT_237502) or (FRACYDRAFT_192129) or (FRACYDRAFT_156509) or (FRACYDRAFT_273874) or (FRACYDRAFT_245124 and FRACYDRAFT_148501 and FRACYDRAFT_261935).
- an [E2 ubiquitin-conjugating enzyme]-S-ubiquitinyl-L-cysteine + a [protein]-L-lysine → an [E2 ubiquitin-conjugating enzyme]-L-cysteine + a [protein]-N6-monoubiquitinyl-L-lysine + H+ in the cytosol. RXN-15561, encoded by (FRACYDRAFT_182511) or (FRACYDRAFT_269351) or (FRACYDRAFT_268123) or (FRACYDRAFT_249630) or (FRACYDRAFT_250912) or (FRACYDRAFT_171158) or (FRACYDRAFT_269759) or (FRACYDRAFT_186694 and FRACYDRAFT_208582) or (FRACYDRAFT_197181) or (FRACYDRAFT_267368) or (FRACYDRAFT_259825) or (FRACYDRAFT_234840) or (FRACYDRAFT_271631) or (FRACYDRAFT_273989) or (FRACYDRAFT_159768) or (FRACYDRAFT_235176) or (FRACYDRAFT_207310) or (FRACYDRAFT_269784) or (FRACYDRAFT_180641) or (FRACYDRAFT_267659) or (FRACYDRAFT_191588) or (FRACYDRAFT_207505) or (FRACYDRAFT_186797) or (FRACYDRAFT_239861 and FRACYDRAFT_241153 and FRACYDRAFT_269181 and FRACYDRAFT_237857) or (FRACYDRAFT_207043) or (FRACYDRAFT_238709) or (FRACYDRAFT_263505) or (FRACYDRAFT_163648) or (FRACYDRAFT_183177 and FRACYDRAFT_187456 and FRACYDRAFT_238469 and FRACYDRAFT_235261) or (FRACYDRAFT_185446) or (FRACYDRAFT_180661) or (FRACYDRAFT_247171) or (FRACYDRAFT_264832) or (FRACYDRAFT_162827) or (FRACYDRAFT_237199) or (FRACYDRAFT_267866) or (FRACYDRAFT_178356) or (FRACYDRAFT_146297) or (FRACYDRAFT_265572 and FRACYDRAFT_250690 and FRACYDRAFT_251608 and FRACYDRAFT_248068) or (FRACYDRAFT_141956) or (FRACYDRAFT_169979) or (FRACYDRAFT_188055) or (FRACYDRAFT_196382 and FRACYDRAFT_209380) or (FRACYDRAFT_258605) or (FRACYDRAFT_154620 and FRACYDRAFT_165905) or (FRACYDRAFT_234632) or (FRACYDRAFT_136128) or (FRACYDRAFT_188525) or (FRACYDRAFT_268562 and FRACYDRAFT_209949) or (FRACYDRAFT_269613) or (FRACYDRAFT_180065) or (FRACYDRAFT_259484 and FRACYDRAFT_165332 and FRACYDRAFT_269570) or (FRACYDRAFT_169414) or (FRACYDRAFT_144345) or (FRACYDRAFT_185084) or (FRACYDRAFT_187271 and FRACYDRAFT_185085) or (FRACYDRAFT_269954) or (FRACYDRAFT_240023) or (FRACYDRAFT_193704) or (FRACYDRAFT_150504) or (FRACYDRAFT_246497) or (FRACYDRAFT_241120) or (FRACYDRAFT_248469 and FRACYDRAFT_277364) or (FRACYDRAFT_165323) or (FRACYDRAFT_248151) or (FRACYDRAFT_238658) or (FRACYDRAFT_136653) or (FRACYDRAFT_233563) or (FRACYDRAFT_158111) or (FRACYDRAFT_143939) or (FRACYDRAFT_185085) or (FRACYDRAFT_237802) or (FRACYDRAFT_239013) or (FRACYDRAFT_269857) or (FRACYDRAFT_236289) or (FRACYDRAFT_187271) or (FRACYDRAFT_245596) or (FRACYDRAFT_252975 and FRACYDRAFT_241214) or (FRACYDRAFT_260563) or (FRACYDRAFT_254463 and FRACYDRAFT_267350) or (FRACYDRAFT_271887 and FRACYDRAFT_222999) or (FRACYDRAFT_145400) or (FRACYDRAFT_259247) or (FRACYDRAFT_269881) or (FRACYDRAFT_268923) or (FRACYDRAFT_247172) or (FRACYDRAFT_259534) or (FRACYDRAFT_237931 and FRACYDRAFT_267484) or (FRACYDRAFT_234336) or (FRACYDRAFT_261300) or (FRACYDRAFT_243990) or (FRACYDRAFT_155271) or (FRACYDRAFT_165374) or (FRACYDRAFT_236501) or (FRACYDRAFT_265572 and FRACYDRAFT_250690 and FRACYDRAFT_251608) or (FRACYDRAFT_259030 and FRACYDRAFT_154128) or (FRACYDRAFT_237575) or (FRACYDRAFT_268562) or (FRACYDRAFT_186694) or (FRACYDRAFT_209064) or (FRACYDRAFT_153312) or (FRACYDRAFT_208582) or (FRACYDRAFT_237913) or (FRACYDRAFT_195876).
- ATP + an [E1 ubiquitin-activating enzyme]-L-cysteine + a [ubiquitin] C-terminal glycine → an [E1 ubiquitin-activating enzyme]-S-ubiquitinyl-L-cysteine + AMP + diphosphate in the cytosol. ubiquitin-activating enzyme E1, encoded by (FRACYDRAFT_189875 and FRACYDRAFT_196165) or (FRACYDRAFT_205276) or (FRACYDRAFT_275518) or (FRACYDRAFT_170432) or (FRACYDRAFT_225501) or (FRACYDRAFT_180734) or (FRACYDRAFT_191079) or (FRACYDRAFT_195255) or (FRACYDRAFT_208302) or (FRACYDRAFT_259690) or (FRACYDRAFT_268110 and FRACYDRAFT_231912) or (FRACYDRAFT_194726) or (FRACYDRAFT_260853) or (FRACYDRAFT_237312 and FRACYDRAFT_216252) or (FRACYDRAFT_205809) or (FRACYDRAFT_177939) or (FRACYDRAFT_192129) or (FRACYDRAFT_196684) or (FRACYDRAFT_150466) or (FRACYDRAFT_167665) or (FRACYDRAFT_208158) or (FRACYDRAFT_226205) or (FRACYDRAFT_269014) or (FRACYDRAFT_270472) or (FRACYDRAFT_162073) or (FRACYDRAFT_259782).

Genes: FRACYDRAFT_200559, FRACYDRAFT_177939, FRACYDRAFT_154418, FRACYDRAFT_223245, FRACYDRAFT_207239, FRACYDRAFT_208158, FRACYDRAFT_162073, FRACYDRAFT_253533, FRACYDRAFT_153835, FRACYDRAFT_189325, FRACYDRAFT_270621, FRACYDRAFT_205809, FRACYDRAFT_235766, FRACYDRAFT_226205, FRACYDRAFT_274601, FRACYDRAFT_189875, FRACYDRAFT_196165, FRACYDRAFT_163377, FRACYDRAFT_167665, FRACYDRAFT_163382, FRACYDRAFT_208836, FRACYDRAFT_277361, FRACYDRAFT_269014, FRACYDRAFT_267146, FRACYDRAFT_165556, FRACYDRAFT_185561, FRACYDRAFT_192129, FRACYDRAFT_196684, FRACYDRAFT_150466, FRACYDRAFT_191079, FRACYDRAFT_205276, FRACYDRAFT_267044, FRACYDRAFT_182557, FRACYDRAFT_181283, FRACYDRAFT_136249, FRACYDRAFT_169500, FRACYDRAFT_188538, FRACYDRAFT_260734, FRACYDRAFT_237502, FRACYDRAFT_268923, FRACYDRAFT_181482, FRACYDRAFT_146502, FRACYDRAFT_144309, FRACYDRAFT_182906, FRACYDRAFT_218739, FRACYDRAFT_259247, FRACYDRAFT_156509, FRACYDRAFT_250071, FRACYDRAFT_245124, FRACYDRAFT_148501, FRACYDRAFT_261935, FRACYDRAFT_270529, FRACYDRAFT_179159, FRACYDRAFT_273874, FRACYDRAFT_239121, FRACYDRAFT_263982, FRACYDRAFT_234330, FRACYDRAFT_267955, FRACYDRAFT_179309, FRACYDRAFT_248186, FRACYDRAFT_238350, FRACYDRAFT_268830, FRACYDRAFT_155366, FRACYDRAFT_182511, FRACYDRAFT_269351, FRACYDRAFT_268123, FRACYDRAFT_249630, FRACYDRAFT_250912, FRACYDRAFT_171158, FRACYDRAFT_269759, FRACYDRAFT_186694, FRACYDRAFT_208582, FRACYDRAFT_197181, FRACYDRAFT_267368, FRACYDRAFT_259825, FRACYDRAFT_234840, FRACYDRAFT_271631, FRACYDRAFT_273989, FRACYDRAFT_159768, FRACYDRAFT_235176, FRACYDRAFT_207310, FRACYDRAFT_269784, FRACYDRAFT_180641, FRACYDRAFT_267659, FRACYDRAFT_191588, FRACYDRAFT_207505, FRACYDRAFT_186797, FRACYDRAFT_239861, FRACYDRAFT_241153, FRACYDRAFT_269181, FRACYDRAFT_237857, FRACYDRAFT_207043, FRACYDRAFT_238709, FRACYDRAFT_263505, FRACYDRAFT_163648, FRACYDRAFT_183177, FRACYDRAFT_187456, FRACYDRAFT_238469, FRACYDRAFT_235261, FRACYDRAFT_185446, FRACYDRAFT_180661, FRACYDRAFT_247171, FRACYDRAFT_264832, FRACYDRAFT_162827, FRACYDRAFT_237199, FRACYDRAFT_267866, FRACYDRAFT_178356, FRACYDRAFT_146297, FRACYDRAFT_265572, FRACYDRAFT_250690, FRACYDRAFT_251608, FRACYDRAFT_248068, FRACYDRAFT_141956, FRACYDRAFT_169979, FRACYDRAFT_188055, FRACYDRAFT_196382, FRACYDRAFT_209380, FRACYDRAFT_258605, FRACYDRAFT_154620, FRACYDRAFT_165905, FRACYDRAFT_234632, FRACYDRAFT_136128, FRACYDRAFT_188525, FRACYDRAFT_268562, FRACYDRAFT_209949, FRACYDRAFT_269613, FRACYDRAFT_180065, FRACYDRAFT_259484, FRACYDRAFT_165332, FRACYDRAFT_269570, FRACYDRAFT_169414, FRACYDRAFT_144345, FRACYDRAFT_185084, FRACYDRAFT_187271, FRACYDRAFT_185085, FRACYDRAFT_269954, FRACYDRAFT_240023, FRACYDRAFT_193704, FRACYDRAFT_150504, FRACYDRAFT_246497, FRACYDRAFT_241120, FRACYDRAFT_248469, FRACYDRAFT_277364, FRACYDRAFT_165323, FRACYDRAFT_248151, FRACYDRAFT_238658, FRACYDRAFT_136653, FRACYDRAFT_233563, FRACYDRAFT_158111, FRACYDRAFT_143939, FRACYDRAFT_237802, FRACYDRAFT_239013, FRACYDRAFT_269857, FRACYDRAFT_236289, FRACYDRAFT_245596, FRACYDRAFT_252975, FRACYDRAFT_241214, FRACYDRAFT_260563, FRACYDRAFT_254463, FRACYDRAFT_267350, FRACYDRAFT_271887, FRACYDRAFT_222999, FRACYDRAFT_145400, FRACYDRAFT_269881, FRACYDRAFT_247172, FRACYDRAFT_259534, FRACYDRAFT_237931, FRACYDRAFT_267484, FRACYDRAFT_234336, FRACYDRAFT_261300, FRACYDRAFT_243990, FRACYDRAFT_155271, FRACYDRAFT_165374, FRACYDRAFT_236501, FRACYDRAFT_259030, FRACYDRAFT_154128, FRACYDRAFT_237575, FRACYDRAFT_209064, FRACYDRAFT_153312, FRACYDRAFT_237913, FRACYDRAFT_195876, FRACYDRAFT_275518, FRACYDRAFT_170432, FRACYDRAFT_225501, FRACYDRAFT_180734, FRACYDRAFT_195255, FRACYDRAFT_208302, FRACYDRAFT_259690, FRACYDRAFT_268110, FRACYDRAFT_231912, FRACYDRAFT_194726, FRACYDRAFT_260853, FRACYDRAFT_237312, FRACYDRAFT_216252, FRACYDRAFT_270472, FRACYDRAFT_259782